Organism: Chenopodium quinoa
Source: MapMan bin assignment (PLAZA 5.0)

Catalytic component PS (4):
- AUR62012317
- LOC110726337 (presenilin-like protein At2g29900)
- AUR62008534
- LOC110699349 (presenilin-like protein At1g08700)

Component NCT (2):
- LOC110722427 (nicastrin-like)
- LOC110728738 (nicastrin-like)

Component PEN2 (3):
AUR62017879, AUR62017880, LOC110681980

Component APH1 (2):
LOC110689273 AUR62002287

MapMan bin: Protein modification > targeting peptide maturation > endomembrane system > gamma secretase complex
Identifier: 18.11.1.5
Parent bin: Protein modification > targeting peptide maturation > endomembrane system
Child terms with annotated genes: Protein modification > targeting peptide maturation > endomembrane system > gamma secretase complex > catalytic component PS (4); Protein modification > targeting peptide maturation > endomembrane system > gamma secretase complex > component NCT (2); Protein modification > targeting peptide maturation > endomembrane system > gamma secretase complex > component PEN2 (3); Protein modification > targeting peptide maturation > endomembrane system > gamma secretase complex > component APH1 (2)
